D-Glutamine and D-glutamate metabolism in unclassified Clostridium (metagenomic species pangenome msp_0454)
Subsystem of Gut microbiome atlas model msp_0454, a genome-scale metabolic model of unclassified Clostridium (metagenomic species pangenome msp_0454). It holds 4 reactions.
The model file names no subsystems; reactions are grouped by the subsystem or pathway that their identifiers have in BiGG, VMH, KEGG or MetaCyc, so a group may be only a fragment of its pathway.

- L-Glutamate ⇌ D-Glutamate in the cytosol. L-Glutamate racemase (EC 5.1.1.3), no gene assigned.
- ATP + D-Glutamate + UDP-N-acetylmuramoyl-L-alanine → ADP + Phosphate + H+ + UDP-N-acetylmuramoyl-L-alanyl-D-glutamate in the cytosol. UDP-N-acetylmuramoyl-L-alanine:D-glutamate ligase(ADP-forming) (EC 6.3.2.9), no gene assigned.
- H2O + D-Glutamine → NH3 + D-Glutamate in the cytosol. D-Glutamine amidohydrolase (EC 3.5.1.2, 3.5.1.35, 3.5.1.38), no gene assigned.
- ATP + L-Alanine + UDP-MurNAc → ADP + Phosphate + H+ + UDP-N-acetylmuramoyl-L-alanine in the cytosol. UDP-N-acetylmuramate:L-alanine ligase (ADP-forming) (EC 6.3.2.8), no gene assigned.